L-isoleucine biosynthesis in Mucor saturninus

Class: Amino-acid biosynthesis. Proteins placed by automatic annotation (unreviewed entries).

Sub-pathway: 2-oxobutanoate from L-threonine
Step 1 of 1: threonine ammonia-lyase (EC 4.3.1.19). Genes: INT47_000371 (A0A8H7UWD5)
  L-threonine = 2-oxobutanoate + NH4(+) [RHEA:22108]

Sub-pathway: L-isoleucine from 2-oxobutanoate
Step 1 of 4: acetolactate synthase (EC 2.2.1.6). Genes: INT47_001421 (A0A8H7QZ47)
  2 pyruvate + H(+) = (2S)-2-acetolactate + CO2 [RHEA:25249]
Step 3 of 4: dihydroxy-acid dehydratase (EC 4.2.1.9). Genes: INT47_005373 (A0A8H7QNT4)
  (2R,3R)-2,3-dihydroxy-3-methylpentanoate = (S)-3-methyl-2-oxopentanoate + H2O [RHEA:27694]
  (2R)-2,3-dihydroxy-3-methylbutanoate = 3-methyl-2-oxobutanoate + H2O [RHEA:24809]

Not placed at a step:
Other members. Genes: INT47_002027 (A0A8H7QZN6), INT47_001401 (A0A8H7R0X6), INT47_001896 (A0A8H7RFL9), INT47_006590 (A0A8H7UQT6)
